Acetyl-CoA biosynthesis in Pseudoalteromonas tunicata D2

Class: Metabolic intermediate biosynthesis. Proteins placed by automatic annotation (unreviewed entries).

Sub-pathway: acetyl-CoA from acetate
Step 1 of 2: acetate kinase (EC 2.7.2.1). Genes: ackA (PTD2_18360, A4CBS5)
  acetate + ATP = acetyl phosphate + ADP [RHEA:11352]
Step 2 of 2: phosphate acetyltransferase (EC 2.3.1.8). Genes: PTD2_18355 (A4CBS4)
  acetyl-CoA + phosphate = acetyl phosphate + CoA [RHEA:19521]
